A KEGG organism pathway
Organism: Staphylococcus saprophyticus (Prokaryotes > Bacteria > Bacilli > Staphylococcus)
Derived from the reference map by orthology, which does not show that the pathway is active here.

[Reaction sequence 1]
1) Carbamoyl phosphate + L-Ornithine => L-Citrulline. Carbamoyl phosphate + L-Ornithine <=> Orthophosphate + L-Citrulline (R01398, EC 2.1.3.3). Catalysed by ornithine carbamoyltransferase: SSP0232.
2) L-Citrulline + L-Aspartate => N-(L-Arginino)succinate. ATP + L-Citrulline + L-Aspartate <=> AMP + Diphosphate + N-(L-Arginino)succinate (R01954, EC 6.3.4.5). Catalysed by argininosuccinate synthase: SSP1814.
3) N-(L-Arginino)succinate => L-Arginine + Fumarate. N-(L-Arginino)succinate <=> Fumarate + L-Arginine (R01086, EC 4.3.2.1). Catalysed by argininosuccinate lyase: SSP1815.

[Reaction sequence 2 (genes listed for only part of it)]
1) Ammonia => L-Glutamine. ATP + L-Glutamate + Ammonia <=> ADP + Orthophosphate + L-Glutamine (R00253, EC 6.3.1.2). Catalysed by glutamine synthetase: SSP1451.
2) L-Glutamine => Carbamoyl phosphate. 2 ATP + L-Glutamine + HCO3- + H2O <=> 2 ADP + Orthophosphate + L-Glutamate + Carbamoyl phosphate (R00575, EC 6.3.5.5). Catalysed by carbamoyl-phosphate synthase large subunit: SSP1569; carbamoyl-phosphate synthase small subunit: SSP1570.
3) Carbamoyl phosphate => L-Citrulline. Reaction R01398 (SSP0232), as in step 1 of reaction sequence 1.
4) L-Citrulline => N-(L-Arginino)succinate. Reaction R01954 (SSP1814), as in step 2 of reaction sequence 1.
5) N-(L-Arginino)succinate => L-Arginine. Reaction R01086 (SSP1815), as in step 3 of reaction sequence 1.
6) L-Arginine => CO2 + Ammonia. Reaction R13308. No gene is listed for this step.

[Reaction sequence 3 (genes listed for only part of it)]
1) L-Glutamate => N-Acetyl-L-glutamate. Acetyl-CoA + L-Glutamate <=> CoA + N-Acetyl-L-glutamate (R00259, EC 2.3.1.1). Catalysed by glutamate N-acetyltransferase / amino-acid N-acetyltransferase: SSP0222.
2) N-Acetyl-L-glutamate => N-Acetyl-L-glutamate 5-phosphate. ATP + N-Acetyl-L-glutamate <=> ADP + N-Acetyl-L-glutamate 5-phosphate (R02649, EC 2.7.2.8). Catalysed by acetylglutamate kinase: SSP0223.
3) N-Acetyl-L-glutamate 5-phosphate => N-Acetyl-L-glutamate 5-semialdehyde. N-Acetyl-L-glutamate 5-semialdehyde + Orthophosphate + NADP+ <=> N-Acetyl-L-glutamate 5-phosphate + NADPH + H+ (R03443, EC 1.2.1.38). Catalysed by N-acetyl-gamma-glutamyl-phosphate reductase: SSP0221.
4) N-Acetyl-L-glutamate 5-semialdehyde => N-Acetylornithine. Reaction R02283. No gene is listed for this step.
5) N-Acetylornithine <=> L-Ornithine. N-Acetylornithine + L-Glutamate <=> L-Ornithine + N-Acetyl-L-glutamate (R02282, EC 2.3.1.35). Catalysed by glutamate N-acetyltransferase / amino-acid N-acetyltransferase: SSP0222.

[Further reactions]
- L-Arginine => L-Ornithine + Urea. L-Arginine + H2O <=> L-Ornithine + Urea (R00551, EC 3.5.3.1). Catalysed by arginase: SSP0126, SSP0721.
- L-Glutamate <=> Ammonia. L-Glutamate + NAD+ + H2O <=> 2-Oxoglutarate + Ammonia + NADH + H+ (R00243, EC 1.4.1.2). Catalysed by glutamate dehydrogenase: SSP1817, SSP2174.
- L-Arginine <=> L-Citrulline. 2 L-Arginine + 3 Reduced flavodoxin + 4 Oxygen <=> 2 L-Citrulline + 2 Nitric oxide + 3 Oxidized flavodoxin + 4 H2O (R11711, EC 1.14.14.47). Catalysed by nitric-oxide synthase, bacterial: SSP0877.
- L-Glutamine => Ammonia. L-Glutamine + H2O <=> L-Glutamate + Ammonia (R00256, EC 3.5.1.2, 6.3.5.5). Catalysed by carbamoyl-phosphate synthase large subunit: SSP1569; carbamoyl-phosphate synthase small subunit: SSP1570; phosphoribosylformylglycinamidine synthase subunit PurQ / glutaminase: SSP1722.
- Urea => Ammonia + HCO3-. Urea + 2 H2O <=> HCO3- + 2 Ammonia (R13420, EC 3.5.1.5). Catalysed by urease subunit alpha: SSP0263; urease subunit beta: SSP0264; urease subunit gamma: SSP0265.

[Compounds on the reference map, across all species]
CO2; Ammonia; L-Glutamate; 2-Oxoglutarate; L-Aspartate; L-Arginine; L-Glutamine; L-Ornithine; Urea; Fumarate; Carbamoyl phosphate; L-Citrulline; N-Acetylornithine; N-Acetyl-L-glutamate; Urea-1-carboxylate; N-Acetyl-L-glutamate 5-semialdehyde; N-(L-Arginino)succinate; N-Acetyl-L-glutamate 5-phosphate; N-Acetyl-L-citrulline; LysW-L-glutamate; LysW-L-glutamyl 5-phosphate; LysW-L-glutamate 5-semialdehyde; LysW-L-ornithine

Name of this pathway: Arginine biosynthesis - Staphylococcus saprophyticus
KEGG pathway ssp00220
Class: Metabolism > Amino acid metabolism

[Modules complete in this genome]
- Arginine biosynthesis, ornithine => arginine (M00844)

[Related pathways]
- Citrate cycle (TCA cycle); Pyrimidine metabolism; Alanine, aspartate and glutamate metabolism; Arginine and proline metabolism; D-Amino acid metabolism; Nitrogen metabolism
